A KEGG organism pathway
Organism: Yersinia intermedia (Prokaryotes > Bacteria > Enterobacteria > Yersinia)
The steps and any description are KEGG's general ones. This genome's genes are matched to them by orthology.

[Genes]
recJ (CH53_2637): single-stranded-DNA-specific exonuclease RecJ [K07462; EC 3.1.-.-]
ssb (CH53_2162): single-stranded DNA-binding protein [K03111]
CH53_4213: putative single-stranded DNA binding protein [K03111]
recF (CH53_1729): DNA replication and repair RecF family protein [K03629]
recO (CH53_678): DNA repair protein RecO [K03584]
recR (CH53_2902): recombination protein RecR [K06187]
recA (CH53_823): protein RecA [K03553]
polA (CH53_1803): DNA polymerase I [K02335; EC 2.7.7.7]
ruvA (CH53_3801): Holliday junction DNA helicase RuvA [K03550]
ruvB (CH53_3802): Holliday junction DNA helicase RuvB [K03551; EC 5.6.2.4]
ruvC (CH53_3800): crossover junction endodeoxyribonuclease RuvC [K01159; EC 3.1.21.10]
recG (CH53_1824): ATP-dependent DNA helicase RecG [K03655; EC 5.6.2.4]
recB (CH53_2694): exodeoxyribonuclease V, beta subunit [K03582; EC 3.1.11.5]
recC (CH53_2692): exodeoxyribonuclease V, gamma subunit [K03583; EC 3.1.11.5]
recD (CH53_2695): exodeoxyribonuclease V, alpha subunit [K03581; EC 3.1.11.5]
dnaE (CH53_2735): DNA polymerase III, alpha subunit [K02337; EC 2.7.7.7]
dnaN (CH53_1730): DNA polymerase III, beta subunit [K02338; EC 2.7.7.7]
dnaX (CH53_2900): DNA polymerase III, subunit gamma and tau [K02343; EC 2.7.7.7]
holA (CH53_3068): DNA polymerase III, delta subunit [K02340; EC 2.7.7.7]
CH53_4426: hypothetical protein [K02341; EC 2.7.7.7]
dnaQ (CH53_763): DNA polymerase III, epsilon subunit [K02342; EC 2.7.7.7]
holE (CH53_4338): DNA polymerase III subunit theta [K02345; EC 2.7.7.7]
holE (CH53_3642): DNA polymerase III subunit theta [K02345; EC 2.7.7.7]
CH53_1238: DNA polymerase III chi subunit, HolC family protein [K02339; EC 2.7.7.7]
holD (CH53_1126): DNA polymerase III subunit psi [K02344; EC 2.7.7.7]
priA (CH53_1904): primosomal protein N' [K04066; EC 5.6.2.4]
CH53_2895: primosomal replication priB and priC family protein [K04067]

This pathway is Homologous recombination - Yersinia intermedia.
KEGG pathway yin03440
Class: Genetic Information Processing > Replication and repair
